L-lysine biosynthesis via AAA pathway in Pseudotamlana haliotis

Class: Amino-acid biosynthesis. Proteins placed by automatic annotation (unreviewed entries).

Sub-pathway: L-lysine from L-alpha-aminoadipate (fungal route)
Step 3 of 3: saccharopine dehydrogenase (NAD(+), L-lysine-forming) (EC 1.5.1.7). Genes: F6U93_07295 (A0A6N6MEP3)
  L-saccharopine + NAD(+) + H2O = L-lysine + 2-oxoglutarate + NADH + H(+) [RHEA:12440]
